Organism: Solanum lycopersicum
Source: MapMan bin assignment (PLAZA 5.0)

Genes assigned to this bin (3):
- LOC101251630 (DEAD-box ATP-dependent RNA helicase 8-like)
- Solyc01g094350.4
- Solyc05g048850.4

MapMan bin: RNA processing > RNA surveillance > mRNA deadenylation-dependent decay > mRNA helicase (DHH1/DDX6)
Identifier: 16.4.2.6
Parent bin: RNA processing > RNA surveillance > mRNA deadenylation-dependent decay
